# Amycolatopsis pretoriensis FBCC-B4732

Carbohydrate-active enzymes of this genome, by CAZy family (locus or protein name [GenBank protein]).
Taxonomy ID: 218821
Lineage: cellular organisms; Bacteria; Bacillati; Actinomycetota; Actinomycetes; Pseudonocardiales; Pseudonocardiaceae; Amycolatopsis
Glycoside Hydrolases (GH) in 207 proteins; GlycosylTransferases (GT) in 85 proteins; Polysaccharide Lyases (PL) in 13 proteins; Carbohydrate Esterases (CE) in 17 proteins; Auxiliary Activitys (AA) in 5 proteins; Carbohydrate-Binding Modules (CBM) in 117 proteins

GH1
  MUY14_24235 [UOX84922.1]
  MUY14_30240 [UOX86035.1]
  MUY14_43575 [UOX88484.1]
  MUY14_11585 [UOX91225.1]
  MUY14_36230 [UOX87132.1]
  MUY14_41935 [UOX88186.1]
GH2
  MUY14_28245 [UOX85666.1]
  MUY14_30130 [UOX86014.1]
  MUY14_00960 [UOX89245.1]
  MUY14_09275 [UOX90796.1]
  MUY14_14360 [UOX91749.1]
  MUY14_14010 [UOX91686.1]
  MUY14_18295 [UOX92472.1]
  MUY14_19910 [UOX92776.1]
GH2+CBM35
  MUY14_05400 [UOX90070.1]
GH2+CBM42+CBM42
  MUY14_18780 [UOX92564.1]
GH3
  MUY14_27865 [UOX85592.1]
  MUY14_30250 [UOX86037.1]
  MUY14_39675 [UOX93490.1]
  MUY14_40635 [UOX87948.1]
  MUY14_02765 [UOX89583.1]
  MUY14_46550 [UOX89045.1]
  MUY14_43550 [UOX88479.1]
  MUY14_20035 [UOX92799.1]
  MUY14_14780 [UOX91825.1]
  MUY14_15550 [UOX91970.1]
GH3+CBM6
  MUY14_15620 [UOX91983.1]
GH4
  MUY14_31015 [UOX86171.1]
  MUY14_29880 [UOX85969.1]
GH5
  MUY14_20030 [UOX93279.1]
GH5+CBM2
  MUY14_11615 [UOX91230.1]
GH6
  MUY14_06125 (fragment) [UOX93168.1]
GH6+CBM2
  MUY14_09520 [UOX90844.1]
GH8
  MUY14_29080 [UOX85821.1]
GH9
  MUY14_31575 [UOX86274.1]
GH10
  MUY14_14745 [UOX91818.1]
GH10+CBM2
  MUY14_06575 [UOX93171.1]
  MUY14_21305 [UOX93027.1]
  MUY14_09460 [UOX90832.1]
GH11
  MUY14_29575 [UOX85911.1]
GH12
  MUY14_32415 [UOX86430.1]
  MUY14_19405 [UOX92680.1]
  MUY14_15325 [UOX91931.1]
GH13
  MUY14_23395 (TreS) [UOX84760.1]
  MUY14_23415 (TreY) [UOX84764.1]
  MUY14_23400 [UOX84761.1]
  MUY14_02620 [UOX89557.1]
  MUY14_01935 [UOX89431.1]
  MUY14_17890 [UOX92397.1]
  MUY14_02515 [UOX89537.1]
GH15
  MUY14_09590 [UOX90856.1]
  MUY14_40890 [UOX87998.1]
  MUY14_07720 [UOX90502.1]
  MUY14_14070 [UOX91695.1]
  MUY14_06490 [UOX90270.1]
  MUY14_40325 (OtsB) [UOX87889.1]
GH16
  MUY14_06585 [UOX90287.1]
GH16+CBM13
  MUY14_41895 [UOX88178.1]
GH16+CBM6
  MUY14_35995 [UOX87089.1]
GH18
  MUY14_31610 [UOX86281.1]
  MUY14_24120 [UOX84902.1]
  MUY14_21735 [UOX93111.1]
  MUY14_00170 [UOX89107.1]
  MUY14_38085 [UOX87481.1]
GH18+CBM12
  MUY14_05790 [UOX93164.1]
GH18+CBM13
  MUY14_42935 [UOX88370.1]
GH18+CBM16
  MUY14_13310 [UOX91550.1]
GH18+CBM5
  MUY14_01135 [UOX89278.1]
GH19
  MUY14_32610 [UOX86469.1]
GH20
  MUY14_18970 [UOX92601.1]
  MUY14_42430 [UOX88279.1]
  MUY14_05545 [UOX90098.1]
GH20+CBM5
  MUY14_03565 [UOX89727.1]
GH25
  MUY14_22430 [UOX84582.1]
  MUY14_09410 [UOX90822.1]
  MUY14_42485 [UOX88288.1]
  MUY14_10175 [UOX90965.1]
  MUY14_38425 [UOX87542.1]
  MUY14_38420 [UOX87541.1]
  MUY14_12165 [UOX91334.1]
GH27
  MUY14_27710 [UOX85562.1]
  MUY14_10265 (fragment) [UOX93197.1]
  MUY14_38275 [UOX87515.1]
GH27+CBM13
  MUY14_26875 [UOX85405.1]
  MUY14_21230 [UOX93293.1]
  MUY14_08055 [UOX90565.1]
GH27+CBM35
  MUY14_02855 [UOX89599.1]
GH27+CBM35+CBM13
  MUY14_18400 [UOX92492.1]
GH27+CBM51
  MUY14_45055 [UOX88761.1]
  MUY14_45060 [UOX88762.1]
GH28
  MUY14_28905 [UOX85787.1]
GH29
  MUY14_16125 [UOX92079.1]
  MUY14_11410 [UOX91193.1]
GH29+CBM13
  MUY14_21225 [UOX93017.1]
GH30+CBM13
  MUY14_00415 [UOX89152.1]
  MUY14_41880 [UOX88177.1]
GH31
  MUY14_29460 [UOX85888.1]
  MUY14_15645 [UOX91987.1]
GH33
  MUY14_18070 [UOX92431.1]
GH35
  MUY14_00410 [UOX89151.1]
  MUY14_16115 [UOX92077.1]
  MUY14_00835 [UOX89224.1]
GH35+CBM51
  MUY14_15435 [UOX91951.1]
GH36
  MUY14_27225 [UOX85471.1]
  MUY14_38260 [UOX87512.1]
  MUY14_12335 [UOX91366.1]
GH39
  MUY14_21675 [UOX93099.1]
GH39+CBM13
  MUY14_08920 [UOX90726.1]
GH43
  MUY14_19150 [UOX92633.1]
  MUY14_00925 [UOX89239.1]
  MUY14_15165 [UOX91899.1]
GH43+CBM6
  MUY14_21310 [UOX93028.1]
GH43+GH43
  MUY14_18815 [UOX92571.1]
GH46
  MUY14_01600 [UOX89365.1]
GH51
  MUY14_15360 [UOX91938.1]
  MUY14_00405 [UOX89150.1]
GH51+CBM2
  MUY14_00700 [UOX89199.1]
GH54+CBM42
  MUY14_12130 [UOX91327.1]
GH57
  MUY14_28225 [UOX85662.1]
GH59+CBM13
  MUY14_21220 [UOX93016.1]
GH59+CBM13+CBM13
  MUY14_09280 [UOX90797.1]
GH63
  MUY14_28890 [UOX85784.1]
  MUY14_08895 [UOX90722.1]
GH64
  MUY14_10485 (fragment) [UOX93201.1]
  MUY14_06590 [UOX90288.1]
GH64+CBM6
  MUY14_19720 [UOX92740.1]
GH65
  MUY14_20470 [UOX92877.1]
GH73
  MUY14_39155 [UOX87677.1]
GH74+CBM2
  MUY14_11685 [UOX93212.1]
GH75
  MUY14_33845 [UOX86696.1]
GH76
  MUY14_17490 [UOX92321.1]
  MUY14_37885 [UOX87447.1]
  MUY14_06675 [UOX90305.1]
GH77
  MUY14_23425 (MalQ) [UOX84766.1]
GH78
  MUY14_31305 [UOX86223.1]
GH84
  MUY14_16120 [UOX92078.1]
GH87
  MUY14_00140 [UOX89103.1]
GH87+CBM32
  MUY14_01970 [UOX89438.1]
  MUY14_01975 [UOX89439.1]
GH88
  MUY14_28935 [UOX85793.1]
GH92
  MUY14_28525 [UOX85717.1]
  MUY14_28530 [UOX85718.1]
  MUY14_44855 [UOX88726.1]
  MUY14_46510 [UOX89038.1]
  MUY14_03050 [UOX89631.1]
  MUY14_13765 [UOX91640.1]
  MUY14_42090 [UOX88216.1]
GH92+CBM32
  MUY14_01385 [UOX89324.1]
GH93
  MUY14_33695 [UOX86667.1]
GH95
  MUY14_05935 [UOX90166.1]
  MUY14_05930 [UOX90165.1]
  MUY14_13910 [UOX91668.1]
GH99+CBM32
  MUY14_03015 [UOX89624.1]
GH105
  MUY14_29005 [UOX85807.1]
  MUY14_28900 [UOX85786.1]
GH114
  MUY14_19915 [UOX92777.1]
GH115
  MUY14_14755 [UOX91820.1]
GH130
  MUY14_07470 [UOX90454.1]
GH141
  MUY14_09055 [UOX90752.1]
GH142
  MUY14_21130 [UOX92998.1]
GH146+CBMnc
  MUY14_21300 [UOX93026.1]
GH171
  MUY14_39670 [UOX87774.1]
GH184
  MUY14_07135 [UOX90392.1]
  MUY14_18000 [UOX92417.1]
  MUY14_43180 [UOX88415.1]
  MUY14_30835 [UOX86138.1]
GH195
  MUY14_17100 (fragment) [UOX92253.1]
GH195+CBM32
  MUY14_17105 (fragment) [UOX92254.1]
GHnc
  MUY14_24035 [UOX84885.1]
  MUY14_42795 [UOX93526.1]
  MUY14_42825 [UOX88349.1]
  MUY14_45910 [UOX88925.1]
  MUY14_13430 [UOX91574.1]
GHnc+CBM5
  MUY14_18950 [UOX92597.1]
GT1
  MUY14_32255 [UOX86401.1]
  MUY14_22495 [UOX84595.1]
  MUY14_06180 [UOX93169.1]
  MUY14_20820 [UOX92941.1]
  MUY14_21145 [UOX93001.1]
  MUY14_14925 [UOX91853.1]
  MUY14_02720 [UOX89575.1]
  MUY14_38080 [UOX87480.1]
  MUY14_46185 [UOX88975.1]
  MUY14_42750 [UOX88336.1]
  MUY14_40145 [UOX87855.1]
  MUY14_02380 [UOX89510.1]
  MUY14_13960 [UOX91677.1]
  MUY14_02385 [UOX89511.1]
  MUY14_02745 [UOX89579.1]
  MUY14_19270 [UOX92656.1]
GT2
  MUY14_33030 [UOX86547.1]
  MUY14_31725 [UOX86304.1]
  MUY14_31745 [UOX86307.1]
  MUY14_31740 [UOX86306.1]
  MUY14_39195 [UOX93485.1]
  MUY14_35455 [UOX93445.1]
  MUY14_42230 [UOX93518.1]
  MUY14_35485 [UOX86997.1]
  MUY14_12695 [UOX91435.1]
  MUY14_39180 [UOX87682.1]
  MUY14_13390 [UOX91566.1]
  MUY14_33755 [UOX86679.1]
  MUY14_39405 [UOX87725.1]
  MUY14_03090 [UOX89638.1]
  MUY14_14505 [UOX91776.1]
  MUY14_45250 [UOX88798.1]
  MUY14_15810 (fragment) [UOX92019.1]
  MUY14_44190 [UOX88601.1]
  MUY14_18340 (MftF) [UOX92480.1]
GT2+GTnc
  MUY14_36070 [UOX87103.1]
GT4
  MUY14_25405 [UOX85136.1]
  MUY14_31750 [UOX86308.1]
  MUY14_28250 [UOX85667.1]
  MUY14_31735 [UOX86305.1]
  MUY14_29535 [UOX85903.1]
  MUY14_16770 [UOX93256.1]
  MUY14_21150 [UOX93002.1]
  MUY14_42065 [UOX93517.1]
  MUY14_31730 [UOX93403.1]
  MUY14_33795 [UOX86686.1]
  MUY14_18155 [UOX92447.1]
  MUY14_34015 [UOX86727.1]
  MUY14_07480 [UOX90456.1]
  MUY14_34020 [UOX86728.1]
  MUY14_34325 (MshA) [UOX86786.1]
  MUY14_02465 [UOX89527.1]
  MUY14_00095 [UOX89094.1]
  MUY14_33835 [UOX86694.1]
  MUY14_42030 [UOX88205.1]
  MUY14_15075 (GlgA) [UOX91881.1]
  MUY14_17435 [UOX92312.1]
  MUY14_35645 [UOX87028.1]
GT4+GT2
  MUY14_12155 [UOX91332.1]
GT20
  MUY14_22440 [UOX84584.1]
  MUY14_40330 [UOX87890.1]
GT28
  MUY14_04905 [UOX89978.1]
  MUY14_04875 (MurG) [UOX89972.1]
GT35
  MUY14_28490 (GlgP) [UOX85710.1]
GT39
  MUY14_42455 [UOX88283.1]
GT51
  MUY14_20220 [UOX92833.1]
  MUY14_27365 [UOX93358.1]
  MUY14_37120 [UOX87300.1]
  MUY14_39465 [UOX87735.1]
  MUY14_37125 [UOX87301.1]
  MUY14_37130 [UOX87302.1]
GT53
  MUY14_01245 [UOX89299.1]
GT81
  MUY14_22315 [UOX84563.1]
  MUY14_31565 [UOX86272.1]
GT87
  MUY14_31850 [UOX86328.1]
  MUY14_31855 [UOX86329.1]
  MUY14_01060 [UOX89264.1]
  MUY14_41465 (fragment) [UOX88103.1]
  MUY14_14995 (fragment) [UOX91867.1]
GT119
  MUY14_04870 (FtsW) [UOX89971.1]
  MUY14_36395 [UOX87164.1]
GTnc
  MUY14_35405 [UOX86984.1]
  MUY14_17430 [UOX92311.1]
PL1
  MUY14_15180 [UOX91902.1]
PL3
  MUY14_15175 [UOX91901.1]
PL6
  MUY14_27500 [UOX85523.1]
PL7
  MUY14_11335 [UOX91178.1]
PL8
  MUY14_06020 [UOX90183.1]
PL11
  MUY14_00850 [UOX89227.1]
PL12
  MUY14_33810 [UOX86689.1]
PL38
  MUY14_05795 [UOX90141.1]
  MUY14_34865 [UOX86885.1]
PL42
  MUY14_00765 [UOX89211.1]
PLnc
  MUY14_16995 [UOX92232.1]
CE1
  MUY14_06115 [UOX90201.1]
  MUY14_17500 [UOX92323.1]
CE1+CBM13
  MUY14_21255 [UOX93020.1]
CE3+CBM13
  MUY14_21285 [UOX93024.1]
CE3+GH5+CBM2
  MUY14_00845 [UOX89226.1]
CE4
  MUY14_29570 [UOX85910.1]
  MUY14_14740 (fragment) [UOX91817.1]
CE5
  MUY14_18630 (fragment) [UOX93267.1]
CE8
  MUY14_15170 [UOX91900.1]
CE9
  MUY14_37975 (NagA) [UOX93470.1]
CE14
  MUY14_02455 (McA) [UOX89525.1]
  MUY14_35945 (McA) [UOX87079.1]
  MUY14_43765 (McA) [UOX88521.1]
  MUY14_44165 (MshB) [UOX88598.1]
  MUY14_01475 [UOX89342.1]
CEnc
  MUY14_15160 [UOX91898.1]
CEnc+CBM13
  MUY14_21250 [UOX93019.1]
AA10
  MUY14_20685 [UOX92916.1]
  MUY14_17125 [UOX92258.1]
  MUY14_19995 [UOX92792.1]
AA10+CBM12
  MUY14_37750 [UOX87420.1]
AA10+CBM2
  MUY14_11640 [UOX91235.1]
CBM2
  MUY14_17510 [UOX92325.1]
  MUY14_11655 [UOX91238.1]
  MUY14_06865 [UOX90341.1]
CBM2+GH18
  MUY14_12295 [UOX91359.1]
  MUY14_35150 [UOX86938.1]
  MUY14_35145 [UOX86937.1]
  MUY14_35105 [UOX86929.1]
CBM2+GH48
  MUY14_11610 [UOX91229.1]
CBM2+GH6
  MUY14_11620 [UOX91231.1]
CBM2+PL31
  MUY14_15415 [UOX91948.1]
CBM4+GH9+CBM2
  MUY14_19400 [UOX92679.1]
CBM5
  MUY14_31585 [UOX86276.1]
CBM6
  MUY14_02995 (fragment) [UOX93137.1]
CBM6+CBM13
  MUY14_21260 [UOX93021.1]
CBM12
  MUY14_43475 [UOX88466.1]
CBM12+CBM12+GH19
  MUY14_43485 [UOX93535.1]
CBM13
  MUY14_30245 [UOX86036.1]
  MUY14_29510 [UOX85898.1]
  MUY14_29730 [UOX85942.1]
  MUY14_41885 [UOX93516.1]
  MUY14_21265 (fragment) [UOX93295.1]
  MUY14_09270 [UOX90795.1]
  MUY14_06760 (fragment) [UOX90321.1]
  MUY14_06755 (fragment) [UOX90320.1]
  MUY14_01350 [UOX89317.1]
CBM13+CBM13
  MUY14_30960 [UOX86160.1]
CBM13+CBM32
  MUY14_29980 [UOX85987.1]
CBM13+GH141
  MUY14_21280 [UOX93023.1]
CBM13+GH18
  MUY14_41875 [UOX88176.1]
CBM13+GH54
  MUY14_21240 [UOX93294.1]
CBM13+GH55
  MUY14_29230 [UOX85849.1]
CBM13+GH62
  MUY14_09515 [UOX90843.1]
CBM16+GH18
  MUY14_28770 [UOX85763.1]
  MUY14_46435 [UOX89024.1]
CBM32
  MUY14_27110 [UOX93356.1]
  MUY14_36350 [UOX87156.1]
  MUY14_10910 [UOX91095.1]
CBM32+CBM32
  MUY14_16375 [UOX92127.1]
CBM32+CBM32+GH16
  MUY14_16390 [UOX92130.1]
CBM32+CBM32+GH2
  MUY14_15045 [UOX91877.1]
CBM32+CBM32+GH3
  MUY14_16385 [UOX92129.1]
CBM32+CBM32+GH87
  MUY14_18850 [UOX92578.1]
  MUY14_13920 [UOX91670.1]
CBM32+GH158+CBM32
  MUY14_14255 [UOX91730.1]
CBM32+GH29
  MUY14_28895 [UOX85785.1]
CBM32+GH55
  MUY14_16395 [UOX92131.1]
CBM32+GH92+CBM32
  MUY14_13760 [UOX93223.1]
CBM35
  MUY14_22295 [UOX84559.1]
  MUY14_16275 [UOX92108.1]
CBM35+CBM35+GH31
  MUY14_14270 [UOX91733.1]
CBM35+PL9
  MUY14_45145 [UOX88779.1]
CBM48+GH13
  MUY14_23420 (GlgX) [UOX84765.1]
  MUY14_23410 (TreZ) [UOX84763.1]
  MUY14_23385 (GlgB) [UOX84758.1]
  MUY14_23405 (GlgX) [UOX84762.1]
  MUY14_20060 (GlgX) [UOX92803.1]
CBM50
  MUY14_41170 [UOX93504.1]
  MUY14_16600 [UOX92163.1]
  MUY14_19640 [UOX92725.1]
  MUY14_43145 [UOX88408.1]
  MUY14_07110 [UOX90387.1]
CBM56+GH55
  MUY14_40390 [UOX87900.1]
CBM67+CBM67+CBM67+GH78
  MUY14_12125 [UOX91326.1]
CBMnc
  MUY14_43440 [UOX93534.1]
  MUY14_04165 [UOX89842.1]
  MUY14_11830 [UOX91272.1]